Beta-alanine metabolism in Aeromonas bestiarum
Subsystem of Aeromonas_bestiarum_S11_bc11_testmultiplegenomes (TheMEMOLab/SalmonMicrobialGenomeAtlas_SMGA), a genome-scale metabolic model of Aeromonas bestiarum. It holds 4 reactions and 6 genes.

1. Aminobutyraldehyde Dehydrogenase (ABUTD), EC 1.2.1.-, 1.2.1.19, 1.2.1.3
   4-Aminobutanal + Water + Nicotinamide adenine dinucleotide → 4-Aminobutanoate + 2 proton + Nicotinamide adenine dinucleotide - reduced  (cytosol)
   Genes: (Aeromonas_bestiarum_S11_bc11__testmultiplegenomes.RAST.CDS.208 or Aeromonas_bestiarum_S11_bc11__testmultiplegenomes.RAST.CDS.3324 or Aeromonas_bestiarum_S11_bc11__testmultiplegenomes.RAST.CDS.3610) or Aeromonas_bestiarum_S11_bc11__testmultiplegenomes.RAST.CDS.4334

2. 4-Aminobutyraldehyde:nad[c]+ oxidoreductase (ABUTR)
   4-Aminobutanal + Water + Nicotinamide adenine dinucleotide phosphate ⇌ 4-Aminobutanoate + 2 proton + Nicotinamide adenine dinucleotide phosphate - reduced  (cytosol)
   Genes: Aeromonas_bestiarum_S11_bc11__testmultiplegenomes.RAST.CDS.208 or Aeromonas_bestiarum_S11_bc11__testmultiplegenomes.RAST.CDS.3324 or Aeromonas_bestiarum_S11_bc11__testmultiplegenomes.RAST.CDS.3610

3. Beta-Aminopropion Aldehyde:NAD+ Oxidoreductase (BAMPPALDOX)
   beta-Aminopropion aldehyde + Water + Nicotinamide adenine dinucleotide → beta-alanine + 2 proton + Nicotinamide adenine dinucleotide - reduced  (cytosol)
   Genes: Aeromonas_bestiarum_S11_bc11__testmultiplegenomes.RAST.CDS.3324 or Aeromonas_bestiarum_S11_bc11__testmultiplegenomes.RAST.CDS.208 or Aeromonas_bestiarum_S11_bc11__testmultiplegenomes.RAST.CDS.3610

4. B-alanine-pyruvate aminotransferase (APATr), EC 2.6.1.18
   beta-alanine + Pyruvate ⇌ L-alanine + 3-oxopropanoate  (cytosol)
   Genes: Aeromonas_bestiarum_S11_bc11__testmultiplegenomes.RAST.CDS.206 or Aeromonas_bestiarum_S11_bc11__testmultiplegenomes.RAST.CDS.554